Peptidoglycan biosynthesis in Guptibacillus hwajinpoensis

Class: Cell wall biogenesis. Proteins placed by automatic annotation (unreviewed entries).

Member: D-alanine--D-alanine ligase (EC 6.3.2.4). Genes: ddl (AB986_02040, A0A0J6D1H8)
  2 D-alanine + ATP = D-alanyl-D-alanine + ADP + phosphate + H(+) [RHEA:11224]
Member: UDP-N-acetylmuramate dehydrogenase (EC 1.3.1.98). Genes: murB (AB986_03000, A0A0J6CPV8), murB (AB986_05690, A0A0J6D0B4)
  UDP-N-acetyl-alpha-D-muramate + NADP(+) = UDP-N-acetyl-3-O-(1-carboxyvinyl)-alpha-D-glucosamine + NADPH + H(+) [RHEA:12248]
Member: glutamate racemase (EC 5.1.1.3). Genes: murI (AB986_16680, A0A0J6CWG9)
  L-glutamate = D-glutamate [RHEA:12813]
Member: UDP-N-acetylmuramoyl-L-alanine--D-glutamate ligase (EC 6.3.2.9). Genes: murD (AB986_05700, A0A0J6D0A5)
  UDP-N-acetyl-alpha-D-muramoyl-L-alanine + D-glutamate + ATP = UDP-N-acetyl-alpha-D-muramoyl-L-alanyl-D-glutamate + ADP + phosphate + H(+) [RHEA:16429]
Member: UDP-N-acetylglucosamine 1-carboxyvinyltransferase (EC 2.5.1.7). Genes: murA (AB986_11750, A0A0J6CK96), murA (AB986_11985, A0A0J6FQT3)
  phosphoenolpyruvate + UDP-N-acetyl-alpha-D-glucosamine = UDP-N-acetyl-3-O-(1-carboxyvinyl)-alpha-D-glucosamine + phosphate [RHEA:18681]
Member: UDP-N-acetylmuramate--L-alanine ligase (EC 6.3.2.8). Genes: murC (AB986_16000, A0A0J6CW26)
  UDP-N-acetyl-alpha-D-muramate + L-alanine + ATP = UDP-N-acetyl-alpha-D-muramoyl-L-alanine + ADP + phosphate + H(+) [RHEA:23372]
Member: UDP-N-acetylmuramoyl-L-alanyl-D-glutamate--2,6-diaminopimelate ligase (EC 6.3.2.13). Genes: murE (AB986_05715, A0A0J6FWK8)
  UDP-N-acetyl-alpha-D-muramoyl-L-alanyl-D-glutamate + meso-2,6-diaminopimelate + ATP = UDP-N-acetyl-alpha-D-muramoyl-L-alanyl-gamma-D-glutamyl-meso-2,6-diaminopimelate + ADP + phosphate + H(+) [RHEA:23676]
Member: UDP-N-acetylmuramoyl-tripeptide--D-alanyl-D-alanine ligase (EC 6.3.2.10). Genes: murF (AB986_05710, A0A0J6D5T7)
  D-alanyl-D-alanine + UDP-N-acetyl-alpha-D-muramoyl-L-alanyl-gamma-D-glutamyl-meso-2,6-diaminopimelate + ATP = UDP-N-acetyl-alpha-D-muramoyl-L-alanyl-gamma-D-glutamyl-meso-2,6-diaminopimeloyl-D-alanyl-D-alanine + ADP + phosphate + H(+) [RHEA:28374]
Member: phospho-N-acetylmuramoyl-pentapeptide-transferase (EC 2.7.8.13). Genes: mraY (AB986_05705, A0A0J6CR31)
  UDP-N-acetyl-alpha-D-muramoyl-L-alanyl-gamma-D-glutamyl-meso-2,6-diaminopimeloyl-D-alanyl-D-alanine + di-trans,octa-cis-undecaprenyl phosphate = di-trans,octa-cis-undecaprenyl diphospho-N-acetyl-alpha-D-muramoyl-L-alanyl-D-glutamyl-meso-2,6-diaminopimeloyl-D-alanyl-D-alanine + UMP [RHEA:28386]
Member: undecaprenyldiphospho-muramoylpentapeptide beta-N-acetylglucosaminyltransferase (EC 2.4.1.227). Genes: murG (AB986_16120, A0A0J6CXB1)
  di-trans,octa-cis-undecaprenyl diphospho-N-acetyl-alpha-D-muramoyl-L-alanyl-D-glutamyl-meso-2,6-diaminopimeloyl-D-alanyl-D-alanine + UDP-N-acetyl-alpha-D-glucosamine = di-trans,octa-cis-undecaprenyl diphospho-[N-acetyl-alpha-D-glucosaminyl-(1->4)]-N-acetyl-alpha-D-muramoyl-L-alanyl-D-glutamyl-meso-2,6-diaminopimeloyl-D-alanyl-D-alanine + UDP + H(+) [RHEA:31227]
Other members. Genes: AB986_10445 (A0A0J6CNH1), AB986_17185 (A0A0J6CWN6), AB986_00855 (A0A0J6CXU7), AB986_01800 (A0A0J6CYA1), murE (AB986_02520, A0A0J6CYJ3), AB986_05720 (A0A0J6D0B9), amj (AB986_01200, A0A0J6D145), AB986_05725 (A0A0J6D3B7), AB986_09520 (A0A0J6D509), AB986_00775 (A0A0J6FU76), AB986_04145 (A0A0J6FVV1), AB986_00255 (A0A0J6FYU8)
